Carbohydrate-active enzymes of one genome, by CAZy family (locus or protein name [GenBank protein]).
Glycoside Hydrolases (GH) in 38 proteins; GlycosylTransferases (GT) in 36 proteins; Polysaccharide Lyases (PL) in 2 proteins; Carbohydrate Esterases (CE) in 13 proteins; Carbohydrate-Binding Modules (CBM) in 14 proteins

GH1 (9): ABXS74_01055 (fragment) [XCQ13426.1]; ABXS74_01180 [XCQ11831.1]; ABXS74_01035 (BglA) [XCQ13425.1]; ABXS74_18010 [XCQ11492.1]; ABXS74_01620 [XCQ11914.1]; ABXS74_10470 [XCQ10082.1]; ABXS74_01110 [XCQ11817.1]; ABXS74_08580 [XCQ13205.1]; ABXS74_01500 [XCQ11892.1]
GH3 (1): ABXS74_18330 [XCQ11548.1]
GH4 (4): ABXS74_01795 [XCQ11946.1]; ABXS74_10425 [XCQ10073.1]; ABXS74_15880 [XCQ11098.1]; ABXS74_15850 [XCQ11092.1]
GH5 (1): ABXS74_11315 [XCQ10247.1]
GH9+CBM3 (1): ABXS74_11330 [XCQ10250.1]
GH10 (1): ABXS74_11320 [XCQ10248.1]
GH11 (1): ABXS74_10050 [XCQ10006.1]
GH13 (1): ABXS74_15530 (TreC) [XCQ11028.1]
GH16 (1): ABXS74_16660 [XCQ11241.1]
GH23 (2): ABXS74_09960 [XCQ09988.1]; ABXS74_13685 [XCQ10697.1]
GH28 (1): ABXS74_04260 [XCQ12420.1]
GH30 (1): ABXS74_10440 [XCQ10076.1]
GH32 (1): ABXS74_02030 [XCQ11992.1]
GH38 (1): ABXS74_17985 (MngB) [XCQ11487.1]
GH42 (1): ABXS74_01260 [XCQ11847.1]
GH43+CBM6 (1): ABXS74_10435 [XCQ10075.1]
GH43+CBM91 (1): ABXS74_10030 [XCQ10002.1]
GH48 (1): ABXS74_11325 [XCQ10249.1]
GH51 (1): ABXS74_06665 [XCQ12851.1]
GH53 (1): ABXS74_01265 [XCQ11848.1]
GH73 (1): ABXS74_03095 [XCQ12197.1]
GH105 (1): ABXS74_05910 [XCQ12704.1]
GH126 (1): ABXS74_17005 [XCQ11300.1]
GH171 (1): ABXS74_18335 [XCQ11549.1]
GHnc (1): ABXS74_05325 [XCQ12618.1]
GT1 (1): ABXS74_03715 [XCQ12317.1]
GT2 (15): ABXS74_03800 [XCQ12333.1]; ABXS74_03815 [XCQ12336.1]; ABXS74_02285 [XCQ12041.1]; ABXS74_03010 [XCQ12180.1]; ABXS74_03125 [XCQ12203.1]; ABXS74_15735 [XCQ11069.1]; ABXS74_02065 [XCQ11999.1]; ABXS74_15170 [XCQ10959.1]; ABXS74_02110 [XCQ12007.1]; ABXS74_16990 [XCQ11297.1]; ABXS74_03440 [XCQ12265.1]; ABXS74_05740 [XCQ12674.1]; ABXS74_09695 [XCQ09936.1]; ABXS74_03230 [XCQ12224.1]; ABXS74_15795 [XCQ11081.1]
GT4 (5): ABXS74_03205 [XCQ12219.1]; ABXS74_03805 [XCQ12334.1]; ABXS74_03235 [XCQ13442.1]; ABXS74_09275 (BshA) [XCQ13341.1]; ABXS74_03795 [XCQ12332.1]
GT26 (1): ABXS74_03105 [XCQ12199.1]
GT28 (2): ABXS74_12045 (MurG) [XCQ10387.1]; ABXS74_09530 [XCQ13388.1]
GT51 (4): ABXS74_05025 [XCQ12562.1]; ABXS74_02385 [XCQ12059.1]; ABXS74_09340 [XCQ13354.1]; ABXS74_14310 [XCQ10817.1]
GT119 (4): ABXS74_12240 (FtsW) [XCQ10422.1]; ABXS74_06250 [XCQ12771.1]; ABXS74_01995 [XCQ11985.1]; ABXS74_12050 (SpovE) [XCQ10388.1]
GT122 (1): ABXS74_03810 [XCQ12335.1]
GTnc (3): ABXS74_15800 [XCQ11082.1]; ABXS74_02140 [XCQ12013.1]; ABXS74_15790 [XCQ11080.1]
PL1 (1): ABXS74_01735 [XCQ11934.1]
PL9 (1): ABXS74_01815 [XCQ11950.1]
CE4 (8): ABXS74_07600 [XCQ13023.1]; ABXS74_15430 (PdaA) [XCQ11009.1]; ABXS74_14530 [XCQ10858.1]; ABXS74_07640 [XCQ13030.1]; ABXS74_09450 [XCQ13374.1]; ABXS74_11255 [XCQ10235.1]; ABXS74_03750 [XCQ12323.1]; ABXS74_18375 (PdaB) [XCQ11552.1]
CE7 (1): ABXS74_17520 [XCQ11399.1]
CE8 (1): ABXS74_10125 [XCQ10020.1]
CE9 (1): ABXS74_03535 (NagA) [XCQ12284.1]
CE12 (1): ABXS74_15300 [XCQ10985.1]
CE14 (1): ABXS74_09270 (Bshb1) [XCQ13340.1]
CBM50 (7): ABXS74_08960 [XCQ13279.1]; ABXS74_06955 [XCQ12904.1]; ABXS74_07095 (SafA) [XCQ12931.1]; ABXS74_08995 [XCQ13286.1]; ABXS74_05330 [XCQ12619.1]; ABXS74_12625 [XCQ10493.1]; ABXS74_13335 [XCQ10632.1]
CBM50+CBM50 (2): ABXS74_14610 [XCQ10874.1]; ABXS74_09930 [XCQ09982.1]
CBM50+CBM50+CBM50+CBM50 (1): ABXS74_09845 [XCQ09966.1]
CBM50+CBM50+GH18 (1): ABXS74_00400 [XCQ11693.1]

The entry described above is Bacillus safensis AR505.